Carbohydrate metabolism > sorbitol metabolism > aldose 6-phosphate reductase
Gossypium hirsutum, MapMan bin assignment (PLAZA 5.0)

Identifier: 3.5.1
Parent bin: Carbohydrate metabolism > sorbitol metabolism

Genes assigned to this bin (4):
Gohir.A01G003474, Gohir.A04G123401, Gohir.D01G003200, Gohir.D04G165400
